Organism: Magnolia biondii
Source: MapMan bin assignment (PLAZA 5.0)

Genes assigned to this bin (1):
- MBI18_g11483_MAGBIO

MapMan bin: Photosynthesis > calvin cycle > ribulose-1,5-bisphosphat carboxylase/oxygenase (RuBisCo) activity > RuBisCo assembly > CPN60 chaperonin heterodimer > subunit alpha
Identifier: 1.2.1.2.1.1
Parent bin: Photosynthesis > calvin cycle > ribulose-1,5-bisphosphat carboxylase/oxygenase (RuBisCo) activity > RuBisCo assembly > CPN60 chaperonin heterodimer
